# Benzoate degradation - Devosia sp. H5989
KEGG pathway deq00362
Organism: Devosia sp. H5989 (Prokaryotes > Bacteria > Alphaproteobacteria > Devosia)
Derived from the reference map by orthology, which does not show that the pathway is active here.
Class: Metabolism > Xenobiotics biodegradation and metabolism

Reactions
  2-Hydroxycyclohexane-1-carbonyl-CoA => 2-Oxocyclohexane-1-carbonyl-CoA. 2-Hydroxycyclohexane-1-carbonyl-CoA + NAD+ <=> 2-Oxocyclohexane-1-carbonyl-CoA + NADH + H+ (R05582, EC 1.1.1.-). Catalysed by 2-hydroxycyclohexanecarboxyl-CoA dehydrogenase: XM25_22000, XM25_13335.
  2-Oxo-2,3-dihydrofuran-5-acetate => 3-Oxoadipate. 2-Oxo-2,3-dihydrofuran-5-acetate + H2O <=> 3-Oxoadipate (R02991, EC 3.1.1.24). Catalysed by 3-oxoadipate enol-lactonase: XM25_06565.
  Cyclohexane-1-carboxylate => trans-4-Hydroxycyclohexanecarboxylate. Cyclohexane-1-carboxylate + 2 Reduced ferredoxin + Oxygen + 2 H+ <=> trans-4-Hydroxycyclohexanecarboxylate + 2 Oxidized ferredoxin + H2O (R13327, EC 1.14.15.40). Catalysed by ferredoxin, 2Fe-2S: XM25_10530, XM25_10565.
  Catechol => 2-Hydroxymuconate semialdehyde. Catechol + Oxygen <=> 2-Hydroxymuconate semialdehyde (R00816, EC 1.13.11.2). Catalysed by catechol 2,3-dioxygenase: XM25_22220.
  2-Hydroxymuconate <=> gamma-Oxalocrotonate (R03966, EC 5.3.2.6). Catalysed by 4-oxalocrotonate tautomerase: XM25_06320.
  2-Maleylacetate => 3-Oxoadipate. 3-Oxoadipate + NAD+ <=> 2-Maleylacetate + NADH + H+ (R02988, EC 1.3.1.32). Catalysed by maleylacetate reductase: XM25_14985.
  3-Oxoadipyl-CoA => Succinyl-CoA + Acetyl-CoA. Succinyl-CoA + Acetyl-CoA <=> CoA + 3-Oxoadipyl-CoA (R00829, EC 2.3.1.174). Catalysed by 3-oxoadipyl-CoA thiolase: XM25_06535.
  2-Maleylacetate => 3-Oxoadipate. 3-Oxoadipate + NADP+ <=> 2-Maleylacetate + NADPH + H+ (R02989, EC 1.3.1.32). Catalysed by maleylacetate reductase: XM25_14985.
  3,4-Dihydroxybenzoate => 3-Carboxy-cis,cis-muconate. 3,4-Dihydroxybenzoate + Oxygen <=> 3-Carboxy-cis,cis-muconate (R01631, EC 1.13.11.3). Catalysed by protocatechuate 3,4-dioxygenase, alpha subunit: XM25_06550; protocatechuate 3,4-dioxygenase, beta subunit: XM25_06555.
  3-Carboxy-cis,cis-muconate => 2-Carboxy-2,5-dihydro-5-oxofuran-2-acetate. 2-Carboxy-2,5-dihydro-5-oxofuran-2-acetate <=> 3-Carboxy-cis,cis-muconate (R03307, EC 5.5.1.2). Catalysed by 3-carboxy-cis,cis-muconate cycloisomerase: XM25_06530.
  2-Carboxy-2,5-dihydro-5-oxofuran-2-acetate <=> 2-Oxo-2,3-dihydrofuran-5-acetate. 2-Carboxy-2,5-dihydro-5-oxofuran-2-acetate <=> 2-Oxo-2,3-dihydrofuran-5-acetate + CO2 (R03470, EC 4.1.1.44). Catalysed by 4-carboxymuconolactone decarboxylase: XM25_06560.
  Parapyruvate => Pyruvate. Parapyruvate <=> 2 Pyruvate (R00008, EC 4.1.3.17). Catalysed by 4-hydroxy-4-methyl-2-oxoglutarate aldolase: XM25_18590, XM25_18670, XM25_18580, XM25_02090, XM25_08750.
  4-Hydroxybenzoate <=> 3,4-Dihydroxybenzoate. 4-Hydroxybenzoate + Oxygen + NADPH + H+ <=> 3,4-Dihydroxybenzoate + NADP+ + H2O (R01298, EC 1.14.13.2). Catalysed by p-hydroxybenzoate 3-monooxygenase: XM25_18595, XM25_06525.
  4-Hydroxybenzoyl-CoA => 4-Hydroxybenzoate. 4-Hydroxybenzoyl-CoA + H2O <=> 4-Hydroxybenzoate + CoA (R01301, EC 3.1.2.23). Catalysed by 4-hydroxybenzoyl-CoA thioesterase: XM25_21580.
  3-Hydroxypimeloyl-CoA => 3-Oxopimeloyl-CoA. 3-Hydroxypimeloyl-CoA + NAD+ <=> 3-Oxopimeloyl-CoA + NADH + H+ (R05305, EC 1.1.1.35). Catalysed by 3-hydroxyacyl-CoA dehydrogenase / enoyl-CoA hydratase / 3-hydroxybutyryl-CoA epimerase: XM25_14550.
  Crotonoyl-CoA => (S)-3-Hydroxybutanoyl-CoA. (S)-3-Hydroxybutanoyl-CoA <=> Crotonoyl-CoA + H2O (R03026, EC 4.2.1.17). Catalysed by 3-hydroxyacyl-CoA dehydrogenase / enoyl-CoA hydratase / 3-hydroxybutyryl-CoA epimerase: XM25_14550.
  Acetoacetyl-CoA => Acetyl-CoA. 2 Acetyl-CoA <=> CoA + Acetoacetyl-CoA (R00238, EC 2.3.1.9). Catalysed by acetyl-CoA C-acetyltransferase: XM25_14545, XM25_08380.
  (1E)-4-Oxobut-1-ene-1,2,4-tricarboxylate => 4-Carboxy-4-hydroxy-2-oxoadipate. 4-Carboxy-4-hydroxy-2-oxoadipate <=> (1E)-4-Oxobut-1-ene-1,2,4-tricarboxylate + H2O (R04478, EC 4.2.1.83). Catalysed by 4-oxalomesaconate hydratase: XM25_18660.
  4-Carboxy-4-hydroxy-2-oxoadipate <=> Oxaloacetate + Pyruvate (R00350, EC 4.1.3.17). Catalysed by 4-hydroxy-4-methyl-2-oxoglutarate aldolase: XM25_18590, XM25_18670, XM25_18580, XM25_02090, XM25_08750.
  (1E)-4-Oxobut-1-ene-1,2,4-tricarboxylate <=> (1E,3E)-4-Hydroxybuta-1,3-diene-1,2,4-tricarboxylate (R07839, EC 5.3.2.8). Catalysed by 4-oxalomesaconate tautomerase: XM25_18675.
  3-Sulfocatechol => 2-Hydroxymuconate. 3-Sulfocatechol + Oxygen + H2O <=> 2-Hydroxymuconate + Sulfite (R07795, EC 1.13.11.2). Catalysed by catechol 2,3-dioxygenase: XM25_22220.

Compounds on the reference map, across all species
Pyruvate; Acetyl-CoA; Oxaloacetate; Acetaldehyde; Catechol; Succinyl-CoA; Phenol; 4-Hydroxybenzoate; Benzoate; 2,3-Dihydroxybenzoate; 3,4-Dihydroxybenzoate; Acetoacetyl-CoA; Benzoyl-CoA; Glutaryl-CoA; Hydroquinone; 3-Hydroxybenzoate; 2-Hydroxy-2,4-pentadienoate; 2,5-Dihydroxybenzoate; 2-Hydroxymuconate semialdehyde; 3-Oxoadipate; Crotonoyl-CoA; Pimeloyl-CoA; (S)-3-Hydroxybutanoyl-CoA; 3-Carboxy-cis,cis-muconate; 2-Carboxy-2,5-dihydro-5-oxofuran-2-acetate; Benzene; Resorcinol; 2-Maleylacetate; 3-Oxoadipyl-CoA; Glutaconyl-1-CoA; cis,cis-Muconate; 2-Hydroxymuconate; 4-Methoxybenzoate; Benzene-1,2,4-triol; 4-Hydroxybenzoyl-CoA; gamma-Oxalocrotonate; 2-Oxo-2,3-dihydrofuran-5-acetate; 4-Hydroxy-2-oxopentanoate; 2-Pyrone-4,6-dicarboxylate; 3-Hydroxy-cis,cis-muconate; 4-Oxocyclohexanecarboxylate; cis-1,2-Dihydrobenzene-1,2-diol; 4-Carboxy-4-hydroxy-2-oxoadipate; (1E,3E)-4-Hydroxybuta-1,3-diene-1,2,4-tricarboxylate; trans-4-Hydroxycyclohexanecarboxylate; (1E)-4-Oxobut-1-ene-1,2,4-tricarboxylate; 3-Carboxy-2-hydroxymuconate semialdehyde; 4-Carboxy-2-hydroxymuconate semialdehyde; 3-Carboxy-2,5-dihydro-5-oxofuran-2-acetate; 2-Hydroxy-2-hydropyrone-4,6-dicarboxylate; Parapyruvate; 4-Methylene-2-oxoglutarate; (1R,6S)-1,6-Dihydroxycyclohexa-2,4-diene-1-carboxylate; Cyclohexa-1,5-diene-1-carbonyl-CoA; 2-Aminobenzenesulfonate; 3-Sulfocatechol; 3-Hydroxypimeloyl-CoA; 3-Oxopimeloyl-CoA; 6-Carboxyhex-2-enoyl-CoA; 6-Hydroxycyclohex-1-ene-1-carbonyl-CoA; Cyclohexa-2,5-diene-1-carbonyl-CoA; Cyclohexa-1,4-diene-1-carbonyl-CoA; Cyclohex-1-ene-1-carbonyl-CoA; 2-Hydroxycyclohexane-1-carbonyl-CoA; 2-Oxocyclohexane-1-carbonyl-CoA; 6-Oxocyclohex-1-ene-1-carbonyl-CoA; Cyclohexane-1-carboxylate; Cyclohexane-1-carbonyl-CoA; 5-Carboxy-2-pentenoyl-CoA; (S)-5-Oxo-2,5-dihydrofuran-2-acetate; 3,4-Didehydroadipyl-CoA; 3,4-Didehydroadipyl-CoA semialdehyde; 2,3-Epoxy-2,3-dihydrobenzoyl-CoA; 2,6-Dihydroxybenzoate; cis-4-Hydroxycyclohexane-1-carboxylate; 4-Oxocyclohex-2-ene-1-carboxylate; 4-Oxocyclohex-2,5-dienecarboxylate

Related pathways
  Glycolysis / Gluconeogenesis; Citrate cycle (TCA cycle); Tyrosine metabolism; Phenylalanine metabolism; Chlorocyclohexane and chlorobenzene degradation; Aminobenzoate degradation; Folate biosynthesis
